238.47 (emmamglass/ProbioticsAndWomensHealth): Monoterpenoid biosynthesis
Organism: Elizabethkingia meningoseptica
3 reactions and 1 gene.
The model file names no subsystems; reactions are grouped by the subsystem or pathway that their identifiers have in BiGG, VMH, KEGG or MetaCyc, so a group may be only a fragment of its pathway.

1. (-)-Limonene,NADPH:oxygen oxidoreductase (6-hydroxylating) (rxn01786_c), EC 1.14.13.48
   Limonene + NADPH + O2 + H+ → (-)-trans-Carveol + H2O + NADP  (cytosol)
   Genes: ag:AAC25032

2. Carveol Dehydrogenase (rxn19263_c), EC 1.1.1.243
   NADP + (-)-trans-Carveol ⇌ Carvol + NADPH + H+  (cytosol)
   Genes: ag:AAC25032

3. (-)-Limonene,NADPH:oxygen oxidoreductase (7-hydroxylating) (rxn01788_c), EC 1.14.13.49
   NADPH + O2 + H+ + Limonene → Perillyl alcohol + H2O + NADP  (cytosol)
   Genes: ag:AAC25032